XMP biosynthesis via de novo pathway in Pseudoleptotrichia goodfellowii F0264

Class: Purine metabolism. Proteins placed by automatic annotation (unreviewed entries).

Sub-pathway: XMP from IMP
Step 1 of 1: IMP dehydrogenase (EC 1.1.1.205). Genes: guaB (HMPREF0554_0783, D0GMV1)
  IMP + NAD(+) + H2O = XMP + NADH + H(+) [RHEA:11708]
